Organism: Oryza brachyantha
Source: PlantRegMap (part 1 of 3)
Method: promoter scan with the factor's binding motif, no further support

Genes with the motif in their promoter (5832):
B12, COQ5, COQ6, EPlOBRG00000000056, EPlOBRG00000000060, EPlOBRG00000000062, EPlOBRG00000000070, EPlOBRG00000000075, EPlOBRG00000000112, EPlOBRG00000000198, EPlOBRG00000000341, EPlOBRG00000000434, EPlOBRG00000000448, EPlOBRG00000000457, EPlOBRG00000000474, EPlOBRG00000000494, EPlOBRG00000000528, EPlOBRG00000000555, EPlOBRG00000000557, EPlOBRG00000000560, EPlOBRG00000000866, EPlOBRG00000000912, EPlOBRG00000000977, EPlOBRG00000000978, EPlOBRG00000000991,
EPlOBRG00000001011, EPlOBRG00000001019, EPlOBRG00000001023, EPlOBRG00000001032, EPlOBRG00000001041, EPlOBRG00000001043, EPlOBRG00000001069, EPlOBRG00000001194, EPlOBRG00000001203, EPlOBRG00000001204, EPlOBRG00000001207, EPlOBRG00000001208, EPlOBRG00000001225, EPlOBRG00000001227, EPlOBRG00000001237, EPlOBRG00000001247, EPlOBRG00000001248, EPlOBRG00000001249, EPlOBRG00000001256, EPlOBRG00000001260, EPlOBRG00000001266, EPlOBRG00000001269, EPlOBRG00000001274, EPlOBRG00000001279, EPlOBRG00000001288,
EPlOBRG00000001303, EPlOBRG00000001354, EPlOBRG00000001372, EPlOBRG00000001399, EPlOBRG00000001410, EPlOBRG00000001411, EPlOBRG00000001417, EPlOBRG00000001419, EPlOBRG00000001430, EPlOBRG00000001452, EPlOBRG00000001471, EPlOBRG00000001486, EPlOBRG00000001491, EPlOBRG00000001501, EPlOBRG00000001541, EPlOBRG00000001626, EPlOBRG00000001634, EPlOBRG00000001645, EPlOBRG00000001653, EPlOBRG00000001662, EPlOBRG00000001674, EPlOBRG00000001678, EPlOBRG00000001682, EPlOBRG00000001723, EPlOBRG00000001861,
EPlOBRG00000001872, EPlOBRG00000001891, EPlOBRG00000001892, EPlOBRG00000001903, EPlOBRG00000001948, EPlOBRG00000001953, EPlOBRG00000001974, EPlOBRG00000001978, EPlOBRG00000002012, EPlOBRG00000002013, EPlOBRG00000002022, EPlOBRG00000002071, MLO, OB0037G10040, OB0037G10050, OB0037G10180, OB0037G10200, OB0037G10230, OB0037G10350, OB0037G10360, OB0037G10440, OB0037G10470, OB0039G10030, OB0039G10050, OB0041G10020,
OB0041G10090, OB0041G10100, OB0041G10110, OB0043G10020, OB0044G10010, OB0044G10020, OB0044G10070, OB0044G10090, OB0044G10160, OB0044G10180, OB0044G10240, OB0044G10250, OB0045G10050, OB0046G10010, OB0046G10020, OB0046G10040, OB0047G10100, OB0047G10120, OB0047G10140, OB0048G10020, OB0048G10080, OB0051G10070, OB0053G10020, OB0054G10060, OB0055G10010,
OB0056G10040, OB0057G10030, OB0058G10030, OB0065G10020, OB0066G10020, OB0066G10040, OB0068G10020, OB0068G10040, OB0071G10100, OB0071G10140, OB0072G10010, OB0072G10020, OB0073G10020, OB0074G10030, OB0076G10020, OB0076G10050, OB0076G10060, OB0077G10040, OB0077G10050, OB0078G10010, OB0078G10030, OB0079G10020, OB0081G10030, OB0082G10100, OB0085G10010,
OB0087G10040, OB0087G10060, OB0088G10030, OB0091G10020, OB0092G10050, OB0093G10020, OB0094G10010, OB0095G10010, OB0097G10020, OB0097G10050, OB0099G10020, OB0103G10020, OB0103G10030, OB0104G10030, OB0110G10070, OB0111G10020, OB0113G10020, OB0116G10010, OB0116G10020, OB0123G10040, OB0128G10020, OB0131G10010, OB0131G10030, OB0134G10010, OB0134G10020,
OB0135G10010, OB0135G10020, OB0136G10010, OB0137G10020, OB0151G10020, OB0156G10010, OB0164G10010, OB0171G10020, OB0176G10010, OB0191G10010, OB0191G10020, OB0193G10010, OB0193G10020, OB0194G10010, OB01G10020, OB01G10040, OB01G10160, OB01G10190, OB01G10210, OB01G10250, OB01G10310, OB01G10320, OB01G10420, OB01G10460, OB01G10470,
OB01G10480, OB01G10530, OB01G10580, OB01G10590, OB01G10630, OB01G10720, OB01G10730, OB01G10760, OB01G10800, OB01G10860, OB01G10870, OB01G10930, OB01G10970, OB01G11020, OB01G11350, OB01G11390, OB01G11470, OB01G11490, OB01G11530, OB01G11550, OB01G11610, OB01G11630, OB01G11640, OB01G11700, OB01G11710,
OB01G11720, OB01G11940, OB01G11950, OB01G12000, OB01G12030, OB01G12120, OB01G12460, OB01G12470, OB01G12570, OB01G12630, OB01G12700, OB01G12710, OB01G12780, OB01G12840, OB01G13000, OB01G13120, OB01G13350, OB01G13360, OB01G13480, OB01G13520, OB01G13560, OB01G13570, OB01G13650, OB01G13680, OB01G13750,
OB01G13810, OB01G13870, OB01G13890, OB01G13920, OB01G13930, OB01G13990, OB01G14020, OB01G14160, OB01G14170, OB01G14200, OB01G14210, OB01G14240, OB01G14320, OB01G14340, OB01G14360, OB01G14370, OB01G14400, OB01G14430, OB01G14460, OB01G14480, OB01G14490, OB01G14620, OB01G14660, OB01G14700, OB01G14760,
OB01G14780, OB01G14790, OB01G14860, OB01G14880, OB01G14920, OB01G14940, OB01G14970, OB01G15040, OB01G15120, OB01G15140, OB01G15150, OB01G15210, OB01G15240, OB01G15250, OB01G15260, OB01G15270, OB01G15280, OB01G15290, OB01G15340, OB01G15440, OB01G15570, OB01G15580, OB01G15620, OB01G15700, OB01G15920,
OB01G16060, OB01G16190, OB01G16210, OB01G16250, OB01G16270, OB01G16320, OB01G16340, OB01G16370, OB01G16400, OB01G16460, OB01G16620, OB01G16650, OB01G16660, OB01G16760, OB01G16770, OB01G16810, OB01G16920, OB01G16970, OB01G16980, OB01G17000, OB01G17020, OB01G17070, OB01G17090, OB01G17120, OB01G17150,
OB01G17190, OB01G17330, OB01G17490, OB01G17500, OB01G17540, OB01G17600, OB01G17660, OB01G17670, OB01G17740, OB01G17910, OB01G17940, OB01G18010, OB01G18050, OB01G18150, OB01G18190, OB01G18200, OB01G18260, OB01G18290, OB01G18300, OB01G18350, OB01G18360, OB01G18380, OB01G18610, OB01G18830, OB01G18900,
OB01G19000, OB01G19050, OB01G19120, OB01G19180, OB01G19210, OB01G19260, OB01G19270, OB01G19340, OB01G19430, OB01G19610, OB01G19630, OB01G19730, OB01G19790, OB01G19880, OB01G19960, OB01G19990, OB01G20050, OB01G20060, OB01G20070, OB01G20120, OB01G20130, OB01G20150, OB01G20160, OB01G20240, OB01G20280,
OB01G20310, OB01G20350, OB01G20510, OB01G20540, OB01G20690, OB01G20700, OB01G20750, OB01G20830, OB01G20840, OB01G20900, OB01G20910, OB01G20970, OB01G21030, OB01G21070, OB01G21120, OB01G21130, OB01G21160, OB01G21180, OB01G21280, OB01G21320, OB01G21340, OB01G21380, OB01G21410, OB01G21490, OB01G21580,
OB01G21600, OB01G21660, OB01G21770, OB01G21810, OB01G21860, OB01G21880, OB01G21910, OB01G21920, OB01G21940, OB01G21950, OB01G22010, OB01G22060, OB01G22070, OB01G22080, OB01G22100, OB01G22150, OB01G22190, OB01G22230, OB01G22290, OB01G22310, OB01G22350, OB01G22380, OB01G22420, OB01G22640, OB01G22730,
OB01G22760, OB01G22870, OB01G22900, OB01G22920, OB01G22990, OB01G23070, OB01G23160, OB01G23170, OB01G23240, OB01G23340, OB01G23450, OB01G23460, OB01G23560, OB01G23580, OB01G23620, OB01G23630, OB01G23660, OB01G23740, OB01G23760, OB01G23890, OB01G23910, OB01G23930, OB01G24010, OB01G24030, OB01G24090,
OB01G24280, OB01G24450, OB01G24480, OB01G24490, OB01G24530, OB01G24640, OB01G24710, OB01G24800, OB01G24820, OB01G24880, OB01G25070, OB01G25220, OB01G25230, OB01G25240, OB01G25270, OB01G25290, OB01G25530, OB01G25640, OB01G25650, OB01G25700, OB01G25720, OB01G25740, OB01G25840, OB01G25850, OB01G25890,
OB01G25980, OB01G26020, OB01G26100, OB01G26160, OB01G26180, OB01G26220, OB01G26260, OB01G26280, OB01G26390, OB01G26470, OB01G26520, OB01G26560, OB01G26590, OB01G26600, OB01G26610, OB01G26620, OB01G26640, OB01G26680, OB01G26760, OB01G26830, OB01G26870, OB01G26880, OB01G26920, OB01G26980, OB01G27010,
OB01G27030, OB01G27050, OB01G27230, OB01G27250, OB01G27400, OB01G27470, OB01G27530, OB01G27540, OB01G27660, OB01G27680, OB01G27730, OB01G27800, OB01G27900, OB01G27930, OB01G27960, OB01G28050, OB01G28060, OB01G28100, OB01G28130, OB01G28200, OB01G28240, OB01G28260, OB01G28290, OB01G28310, OB01G28370,
OB01G28390, OB01G28450, OB01G28520, OB01G28530, OB01G28840, OB01G28900, OB01G28920, OB01G28980, OB01G29020, OB01G29160, OB01G29170, OB01G29220, OB01G29240, OB01G29250, OB01G29300, OB01G29330, OB01G29440, OB01G29490, OB01G29570, OB01G29590, OB01G29600, OB01G29630, OB01G29710, OB01G29750, OB01G29760,
OB01G29960, OB01G29980, OB01G29990, OB01G30000, OB01G30040, OB01G30170, OB01G30190, OB01G30220, OB01G30240, OB01G30330, OB01G30400, OB01G30440, OB01G30560, OB01G30580, OB01G30600, OB01G30630, OB01G30650, OB01G30730, OB01G30750, OB01G30770, OB01G30790, OB01G30930, OB01G30950, OB01G31000, OB01G31010,
OB01G31030, OB01G31100, OB01G31260, OB01G31330, OB01G31420, OB01G31440, OB01G31490, OB01G31510, OB01G31590, OB01G31630, OB01G31660, OB01G31680, OB01G31700, OB01G31740, OB01G31780, OB01G31810, OB01G32060, OB01G32100, OB01G32110, OB01G32150, OB01G32220, OB01G32270, OB01G32300, OB01G32320, OB01G32380,
OB01G32400, OB01G32430, OB01G32470, OB01G32620, OB01G32670, OB01G32690, OB01G32770, OB01G32780, OB01G33150, OB01G33320, OB01G33370, OB01G33420, OB01G33730, OB01G33800, OB01G33830, OB01G33890, OB01G34280, OB01G34340, OB01G34410, OB01G34480, OB01G34590, OB01G34680, OB01G34770, OB01G34820, OB01G34840,
OB01G34850, OB01G34910, OB01G35020, OB01G35060, OB01G35070, OB01G35080, OB01G35190, OB01G35250, OB01G35580, OB01G35800, OB01G35820, OB01G35840, OB01G35990, OB01G36000, OB01G36070, OB01G36120, OB01G36300, OB01G36440, OB01G36450, OB01G36460, OB01G36650, OB01G36660, OB01G36670, OB01G36880, OB01G36950,
OB01G37030, OB01G37040, OB01G37120, OB01G37150, OB01G37160, OB01G37230, OB01G37290, OB01G37310, OB01G37350, OB01G37490, OB01G37500, OB01G37530, OB01G37630, OB01G37710, OB01G37790, OB01G37850, OB01G37940, OB01G37950, OB01G37980, OB01G38050, OB01G38080, OB01G38120, OB01G38130, OB01G38140, OB01G38270,
OB01G38310, OB01G38340, OB01G38390, OB01G38400, OB01G38410, OB01G38490, OB01G38550, OB01G38610, OB01G38620, OB01G38630, OB01G38640, OB01G38760, OB01G38820, OB01G38950, OB01G39000, OB01G39030, OB01G39050, OB01G39100, OB01G39110, OB01G39120, OB01G39140, OB01G39150, OB01G39220, OB01G39280, OB01G39310,
OB01G39320, OB01G39610, OB01G39660, OB01G39670, OB01G39720, OB01G39760, OB01G39770, OB01G39820, OB01G39940, OB01G39990, OB01G40130, OB01G40170, OB01G40270, OB01G40290, OB01G40300, OB01G40390, OB01G40450, OB01G40480, OB01G40490, OB01G40500, OB01G40520, OB01G40550, OB01G40730, OB01G40840, OB01G40890,
OB01G40940, OB01G40960, OB01G41100, OB01G41110, OB01G41210, OB01G41240, OB01G41280, OB01G41340, OB01G41380, OB01G41400, OB01G41460, OB01G41570, OB01G41590, OB01G41640, OB01G41660, OB01G41850, OB01G41890, OB01G41970, OB01G42070, OB01G42190, OB01G42340, OB01G42410, OB01G42650, OB01G42860, OB01G42890,
OB01G42930, OB01G43220, OB01G43240, OB01G43250, OB01G43350, OB01G43360, OB01G43370, OB01G43620, OB01G43760, OB01G43770, OB01G43790, OB01G43840, OB01G43860, OB01G43870, OB01G43940, OB01G43950, OB01G44030, OB01G44280, OB01G44350, OB01G44510, OB01G44540, OB01G44720, OB01G44740, OB01G44810, OB01G44870,
OB01G44890, OB01G45050, OB01G45280, OB01G45550, OB01G45570, OB01G45770, OB01G45820, OB01G45840, OB01G45920, OB01G45970, OB01G46210, OB01G46260, OB01G46360, OB01G46800, OB01G46860, OB01G47020, OB01G47140, OB01G47280, OB01G47350, OB01G47440, OB01G47450, OB01G47480, OB01G47490, OB01G47500, OB01G47700,
OB01G47710, OB01G47720, OB01G47790, OB01G47810, OB01G47830, OB01G47840, OB01G47890, OB01G47920, OB01G48120, OB01G48350, OB01G48410, OB01G48460, OB01G48470, OB01G48600, OB01G48630, OB01G48640, OB01G48650, OB01G48830, OB01G48910, OB01G48980, OB01G49000, OB01G49030, OB01G49080, OB01G49120, OB01G49210,
OB01G49230, OB01G49240, OB01G49390, OB01G49450, OB01G49510, OB01G49690, OB01G49750, OB01G49760, OB01G49820, OB01G49830, OB01G49840, OB01G49890, OB01G49920, OB01G49930, OB01G49940, OB01G49950, OB01G49970, OB01G50150, OB01G50170, OB01G50220, OB01G50230, OB01G50250, OB01G50260, OB01G50310, OB01G50380,
OB01G50390, OB01G50410, OB01G50530, OB01G50560, OB01G50590, OB01G50620, OB01G50670, OB01G50680, OB01G50690, OB01G50850, OB01G50880, OB01G50920, OB01G50940, OB01G50950, OB01G51050, OB01G51240, OB01G51270, OB01G51310, OB01G51320, OB01G51340, OB01G51380, OB01G51410, OB01G51530, OB01G51700, OB01G51770,
OB01G51780, OB01G51860, OB01G51870, OB01G51920, OB01G52140, OB01G52150, OB01G52270, OB01G52310, OB01G52360, OB01G52390, OB01G52500, OB01G52540, OB01G52760, OB01G52840, OB01G52920, OB01G53150, OB01G53180, OB01G53230, OB01G53240, OB01G53260, OB01G53290, OB01G53310, OB01G53320, OB01G53500, OB01G53530,
OB01G53540, OB01G53550, OB01G53620, OB01G53640, OB01G53660, OB01G53680, OB01G53750, OB01G53860, OB01G53940, OB01G54050, OB01G54170, OB01G54190, OB01G54210, OB01G54230, OB01G54240, OB01G54260, OB01G54300, OB01G54310, OB01G54340, OB01G54360, OB01G54390, OB01G54450, OB01G54470, OB01G54480, OB01G54520,
OB01G54530, OB01G54560, OB01G54630, OB01G54640, OB01G54650, OB01G54760, OB01G54770, OB01G54800, OB01G54870, OB01G54880, OB01G55000, OB01G55030, OB01G55160, OB0207G10030, OB0209G10040, OB0220G10010, OB0233G10020, OB0236G10020, OB0245G10010, OB0255G10010, OB0258G10010, OB0262G10010, OB0272G10010, OB0294G10010, OB0295G10010,
OB0297G10010, OB02G10030, OB02G10120, OB02G10140, OB02G10190, OB02G10200, OB02G10220, OB02G10310, OB02G10430, OB02G10440, OB02G10470, OB02G10520, OB02G10580, OB02G10600, OB02G10670, OB02G10690, OB02G10730, OB02G10780, OB02G10790, OB02G10800, OB02G10810, OB02G10840, OB02G10850, OB02G10970, OB02G11010,
OB02G11020, OB02G11070, OB02G11080, OB02G11100, OB02G11270, OB02G11290, OB02G11330, OB02G11350, OB02G11380, OB02G11400, OB02G11510, OB02G11580, OB02G11590, OB02G11650, OB02G11740, OB02G11760, OB02G11900, OB02G11920, OB02G11950, OB02G12110, OB02G12220, OB02G12380, OB02G12390, OB02G12470, OB02G12490,
OB02G12530, OB02G12550, OB02G12560, OB02G12580, OB02G12610, OB02G12660, OB02G12720, OB02G12740, OB02G12750, OB02G12780, OB02G12910, OB02G12950, OB02G12990, OB02G13030, OB02G13070, OB02G13080, OB02G13150, OB02G13160, OB02G13280, OB02G13290, OB02G13400, OB02G13410, OB02G13440, OB02G13450, OB02G13460,
OB02G13490, OB02G13730, OB02G13800, OB02G13830, OB02G13850, OB02G13990, OB02G14090, OB02G14220, OB02G14230, OB02G14250, OB02G14280, OB02G14300, OB02G14430, OB02G14490, OB02G14540, OB02G14550, OB02G14560, OB02G14590, OB02G14690, OB02G14770, OB02G14950, OB02G15010, OB02G15060, OB02G15080, OB02G15160,
OB02G15270, OB02G15280, OB02G15290, OB02G15300, OB02G15350, OB02G15380, OB02G15390, OB02G15520, OB02G15550, OB02G15560, OB02G15610, OB02G15650, OB02G15660, OB02G15790, OB02G15870, OB02G15910, OB02G15980, OB02G16020, OB02G16090, OB02G16160, OB02G16180, OB02G16190, OB02G16240, OB02G16350, OB02G16370,
OB02G16420, OB02G16450, OB02G16570, OB02G16620, OB02G16640, OB02G16650, OB02G16690, OB02G16820, OB02G16840, OB02G16880, OB02G16920, OB02G16930, OB02G16970, OB02G16980, OB02G16990, OB02G17020, OB02G17070, OB02G17080, OB02G17110, OB02G17180, OB02G17280, OB02G17300, OB02G17500, OB02G17550, OB02G17870,
OB02G17950, OB02G17980, OB02G18020, OB02G18060, OB02G18160, OB02G18240, OB02G18270, OB02G18320, OB02G18420, OB02G18480, OB02G18520, OB02G18540, OB02G18560, OB02G18570, OB02G18670, OB02G18700, OB02G18850, OB02G18860, OB02G18950, OB02G18960, OB02G18970, OB02G18990, OB02G19150, OB02G19340, OB02G19360,
OB02G19370, OB02G19410, OB02G19430, OB02G19440, OB02G19570, OB02G19610, OB02G19630, OB02G19670, OB02G19690, OB02G19730, OB02G19870, OB02G19930, OB02G19940, OB02G20010, OB02G20150, OB02G20160, OB02G20260, OB02G20320, OB02G20330, OB02G20440, OB02G20500, OB02G20610, OB02G20660, OB02G20670, OB02G20700,
OB02G20710, OB02G20720, OB02G20770, OB02G20790, OB02G20840, OB02G20890, OB02G20900, OB02G20940, OB02G20970, OB02G21010, OB02G21060, OB02G21090, OB02G21120, OB02G21150, OB02G21170, OB02G21190, OB02G21210, OB02G21230, OB02G21250, OB02G21260, OB02G21270, OB02G21290, OB02G21440, OB02G21520, OB02G21540,
OB02G21560, OB02G21580, OB02G21610, OB02G21650, OB02G21680, OB02G21740, OB02G21780, OB02G21820, OB02G21910, OB02G22000, OB02G22040, OB02G22080, OB02G22090, OB02G22150, OB02G22170, OB02G22190, OB02G22230, OB02G22270, OB02G22300, OB02G22310, OB02G22340, OB02G22500, OB02G22510, OB02G22620, OB02G22690,
OB02G22740, OB02G22810, OB02G22830, OB02G22840, OB02G22850, OB02G22880, OB02G22950, OB02G22960, OB02G22980, OB02G23080, OB02G23180, OB02G23220, OB02G23240, OB02G23280, OB02G23310, OB02G23330, OB02G23440, OB02G23570, OB02G23580, OB02G23610, OB02G23710, OB02G23780, OB02G23990, OB02G24140, OB02G24160,
OB02G24190, OB02G24240, OB02G24260, OB02G24300, OB02G24330, OB02G24340, OB02G24520, OB02G24550, OB02G24580, OB02G24650, OB02G24680, OB02G24750, OB02G24770, OB02G24780, OB02G24870, OB02G25030, OB02G25060, OB02G25300, OB02G25320, OB02G25340, OB02G25350, OB02G25370, OB02G25380, OB02G25390, OB02G25490,
OB02G25540, OB02G25550, OB02G25570, OB02G25580, OB02G25630, OB02G25850, OB02G25900, OB02G25920, OB02G25970, OB02G26200, OB02G26240, OB02G26320, OB02G26380, OB02G26400, OB02G26410, OB02G26440, OB02G26510, OB02G26520, OB02G26590, OB02G26630, OB02G26650, OB02G26700, OB02G26830, OB02G26910, OB02G26940,
OB02G26950, OB02G26960, OB02G26990, OB02G27040, OB02G27180, OB02G27230, OB02G27240, OB02G27320, OB02G27380, OB02G27610, OB02G27650, OB02G27730, OB02G27760, OB02G27880, OB02G27910, OB02G28060, OB02G28100, OB02G28130, OB02G28150, OB02G28180, OB02G28200, OB02G28210, OB02G28240, OB02G28250, OB02G28370,
OB02G28390, OB02G28420, OB02G28430, OB02G28450, OB02G28490, OB02G28560, OB02G28590, OB02G28650, OB02G28660, OB02G28680, OB02G28710, OB02G28840, OB02G28850, OB02G28860, OB02G28890, OB02G29010, OB02G29130, OB02G29270, OB02G29360, OB02G29420, OB02G29450, OB02G29500, OB02G29560, OB02G29630, OB02G29720,
OB02G29790, OB02G29830, OB02G29850, OB02G29900, OB02G29930, OB02G29950, OB02G30020, OB02G30110, OB02G30150, OB02G30230, OB02G30280, OB02G30290, OB02G30340, OB02G30440, OB02G30470, OB02G30540, OB02G30550, OB02G30610, OB02G30680, OB02G30730, OB02G30760, OB02G30770, OB02G30800, OB02G30850, OB02G30880,
OB02G30980, OB02G30990, OB02G31060, OB02G31150, OB02G31210, OB02G31240, OB02G31350, OB02G31360, OB02G31630, OB02G31790, OB02G31830, OB02G31890, OB02G31960, OB02G31970, OB02G32040, OB02G32250, OB02G32320, OB02G32430, OB02G32540, OB02G32550, OB02G32580, OB02G32680, OB02G32750, OB02G32920, OB02G32940,
OB02G33060, OB02G33100, OB02G33190, OB02G33250, OB02G33400, OB02G33430, OB02G33530, OB02G33720, OB02G33940, OB02G33990, OB02G34120, OB02G34230, OB02G34450, OB02G34530, OB02G34720, OB02G34860, OB02G34880, OB02G35200, OB02G35210, OB02G35220, OB02G35280, OB02G35330, OB02G35340, OB02G35370, OB02G35500,
OB02G35600, OB02G35640, OB02G35670, OB02G35750, OB02G35870, OB02G35890, OB02G35980, OB02G35990, OB02G36020, OB02G36040, OB02G36080, OB02G36240, OB02G36280, OB02G36390, OB02G36440, OB02G36680, OB02G36700, OB02G36860, OB02G36920, OB02G37050, OB02G37130, OB02G37210, OB02G37220, OB02G37280, OB02G37290,
OB02G37400, OB02G37420, OB02G37520, OB02G37580, OB02G37600, OB02G37620, OB02G37890, OB02G37920, OB02G37940, OB02G38000, OB02G38060, OB02G38080, OB02G38140, OB02G38170, OB02G38250, OB02G38280, OB02G38290, OB02G38430, OB02G38460, OB02G38470, OB02G38530, OB02G38560, OB02G38630, OB02G38690, OB02G38750,
OB02G38840, OB02G38920, OB02G39080, OB02G39110, OB02G39160, OB02G39280, OB02G39290, OB02G39480, OB02G39560, OB02G39700, OB02G39810, OB02G39860, OB02G39970, OB02G40090, OB02G40140, OB02G40230, OB02G40350, OB02G40360, OB02G40430, OB02G40710, OB02G40740, OB02G40870, OB02G41050, OB02G41060, OB02G41150,
OB02G41170, OB02G41260, OB02G41410, OB02G41470, OB02G41490, OB02G41510, OB02G41530, OB02G41570, OB02G41580, OB02G41730, OB02G41740, OB02G41760, OB02G41810, OB02G41880, OB02G41930, OB02G42030, OB02G42040, OB02G42080, OB02G42120, OB02G42240, OB02G42260, OB02G42330, OB02G42350, OB02G42420, OB02G42430,
OB02G42450, OB02G42480, OB02G42500, OB02G42560, OB02G42630, OB02G42670, OB02G42740, OB02G42760, OB02G42800, OB02G42850, OB02G42970, OB02G43020, OB02G43050, OB02G43070, OB02G43090, OB02G43110, OB02G43130, OB02G43230, OB02G43260, OB02G43300, OB02G43490, OB02G43550, OB02G43690, OB02G43950, OB02G43960,
OB02G43990, OB02G44290, OB02G44300, OB02G44310, OB02G44330, OB02G44490, OB02G44640, OB02G44670, OB02G44710, OB02G44720, OB02G44770, OB02G44790, OB02G44850, OB02G44890, OB02G44910, OB02G44950, OB02G44960, OB02G45020, OB02G45200, OB02G45240, OB02G45270, OB02G45320, OB02G45380, OB02G45410, OB02G45530,
OB02G45540, OB0302G10010, OB0312G10010, OB0315G10010, OB0317G10010, OB0321G10010, OB0325G10010, OB0325G10020, OB0332G10010, OB0342G10010, OB0349G10010, OB0351G10010, OB03G10040, OB03G10070, OB03G10140, OB03G10220, OB03G10280, OB03G10300, OB03G10390, OB03G10420, OB03G10470, OB03G10560, OB03G10580, OB03G10590, OB03G10640,
OB03G10760, OB03G10770, OB03G10790, OB03G10850, OB03G10990, OB03G11000, OB03G11050, OB03G11080, OB03G11090, OB03G11170, OB03G11190, OB03G11330, OB03G11380, OB03G11430, OB03G11610, OB03G11640, OB03G11660, OB03G11680, OB03G11700, OB03G11710, OB03G11770, OB03G11930, OB03G12000, OB03G12030, OB03G12060,
OB03G12080, OB03G12130, OB03G12270, OB03G12300, OB03G12360, OB03G12450, OB03G12520, OB03G12610, OB03G12620, OB03G12640, OB03G12690, OB03G12770, OB03G12830, OB03G12910, OB03G12960, OB03G12980, OB03G13050, OB03G13070, OB03G13090, OB03G13100, OB03G13150, OB03G13190, OB03G13360, OB03G13460, OB03G13470,
OB03G13500, OB03G13550, OB03G13600, OB03G13620, OB03G13710, OB03G13720, OB03G13750, OB03G13850, OB03G13870, OB03G13890, OB03G13930, OB03G14010, OB03G14020, OB03G14040, OB03G14160, OB03G14350, OB03G14370, OB03G14450, OB03G14460, OB03G14510, OB03G14520, OB03G14580, OB03G14590, OB03G14630, OB03G14640,
OB03G14680, OB03G14690, OB03G14710, OB03G14760, OB03G14790, OB03G14970, OB03G15090, OB03G15100, OB03G15110, OB03G15230, OB03G15250, OB03G15280, OB03G15290, OB03G15300, OB03G15340, OB03G15590, OB03G15600, OB03G15650, OB03G15710, OB03G15740, OB03G15750, OB03G15800, OB03G15900, OB03G16010, OB03G16020,
OB03G16080, OB03G16150, OB03G16190, OB03G16240, OB03G16280, OB03G16360, OB03G16390, OB03G16400, OB03G16420, OB03G16550, OB03G16560, OB03G16580, OB03G16690, OB03G16710, OB03G16790, OB03G16880, OB03G16960, OB03G16970, OB03G17010, OB03G17060, OB03G17070, OB03G17090, OB03G17340, OB03G17350, OB03G17390,
OB03G17620, OB03G17720, OB03G17850, OB03G17870, OB03G18070, OB03G18130, OB03G18160, OB03G18190, OB03G18280, OB03G18360, OB03G18520, OB03G18600, OB03G18630, OB03G18650, OB03G18670, OB03G18680, OB03G18700, OB03G18710, OB03G18750, OB03G18820, OB03G18860, OB03G18980, OB03G19020, OB03G19130, OB03G19400,
OB03G19410, OB03G19490, OB03G19510, OB03G19530, OB03G19580, OB03G19770, OB03G19800, OB03G19810, OB03G19830, OB03G19910, OB03G19930, OB03G20050, OB03G20180, OB03G20200, OB03G20270, OB03G20300, OB03G20330, OB03G20340, OB03G20360, OB03G20870, OB03G20900, OB03G20920, OB03G20990, OB03G21010, OB03G21160,
OB03G21190, OB03G21300, OB03G21320, OB03G21380, OB03G21390, OB03G21470, OB03G21620, OB03G21640, OB03G21680, OB03G21730, OB03G22030, OB03G22150, OB03G22160, OB03G22180, OB03G22200, OB03G22210, OB03G22240, OB03G22250, OB03G22330, OB03G22380, OB03G22400, OB03G22410, OB03G22430, OB03G22440, OB03G22460,
OB03G22470, OB03G22570, OB03G22650, OB03G22710, OB03G22760, OB03G22810, OB03G22990, OB03G23020, OB03G23080, OB03G23090, OB03G23160, OB03G23280, OB03G23440, OB03G23510, OB03G23650, OB03G23660, OB03G23730, OB03G23820, OB03G23840, OB03G23870, OB03G23890, OB03G23910, OB03G23920, OB03G23930, OB03G23960,
OB03G24000, OB03G24060, OB03G24160, OB03G24170, OB03G24220, OB03G24290, OB03G24320, OB03G24450, OB03G24470, OB03G24490, OB03G24700, OB03G24860, OB03G24870, OB03G25110, OB03G25260, OB03G25410, OB03G25420, OB03G25600, OB03G25750, OB03G25780, OB03G25890, OB03G25980, OB03G26030, OB03G26260, OB03G26280,
OB03G26400, OB03G26570, OB03G26650, OB03G26700, OB03G26750, OB03G26800, OB03G26810, OB03G26900, OB03G26940, OB03G27010, OB03G27050, OB03G27110, OB03G27210, OB03G27340, OB03G27360, OB03G27380, OB03G27430, OB03G27510, OB03G27580, OB03G27590, OB03G27700, OB03G27720, OB03G27760, OB03G27790, OB03G27800,
OB03G27940, OB03G27980, OB03G28000, OB03G28010, OB03G28030, OB03G28040, OB03G28190, OB03G28250, OB03G28300, OB03G28330, OB03G28360, OB03G28380, OB03G28510, OB03G28580, OB03G28780, OB03G28840, OB03G28870, OB03G29080, OB03G29130, OB03G29140, OB03G29160, OB03G29190, OB03G29210, OB03G29360, OB03G29450,
OB03G29480, OB03G29530, OB03G29620, OB03G29650, OB03G29660, OB03G29680, OB03G29710, OB03G29940, OB03G29960, OB03G29970, OB03G30020, OB03G30080, OB03G30100, OB03G30110, OB03G30150, OB03G30180, OB03G30220, OB03G30260, OB03G30300, OB03G30310, OB03G30380, OB03G30410, OB03G30440, OB03G30450, OB03G30460

Regulon: OB08G30790 targets
